L-phenylalanine biosynthesis I in Paragemmobacter aquarius
Subsystem of Gemmobacter-aquarius (paromita98/RECONSTRUCTION-OF-GENOME-SCALE-METABOLIC-MODEL), a genome-scale metabolic model of Paragemmobacter aquarius. It holds 6 reactions and 3 genes.

reaction | equation | compartment | EC | gene rule | PMID
rxn00483_c0: L-Tryptophan:2-oxoglutarate aminotransferase | 2-Oxoglutarate + L-Tryptophan <=> L-Glutamate + Indolepyruvate | cytosol | 2.6.1.1, 2.6.1.57, 2.6.1.27 | NZ_CP028918_1_2445599_2446780 or NZ_CP028918_1_351560_352732 | -
rxn00493_c0: L-Phenylalanine:2-oxoglutarate aminotransferase | 2-Oxoglutarate + L-Phenylalanine <=> L-Glutamate + Phenylpyruvate | cytosol | 2.6.1.1, 2.6.1.57, 2.6.1.27 | NZ_CP028918_1_2445599_2446780 or NZ_CP028918_1_351560_352732 | -
rxn01947_c0: 5-Hydroxy-L-tryptophan:2-oxoglutarate aminotransferase | 2-Oxoglutarate + 5-Hydroxy-L-tryptophan <=> L-Glutamate + 5-Hydroxyindolepyruvate | cytosol | 2.6.1.1, 2.6.1.57, 2.6.1.27 | NZ_CP028918_1_2445599_2446780 or NZ_CP028918_1_351560_352732 | -
rxn00490_c0: L-arogenate hydro-lyase (decarboxylating; L-phenylalanine-forming) | H+ + Pretyrosine => H2O + CO2 + L-Phenylalanine | cytosol | 4.2.1.51 | - | -
rxn01256_c0: Chorismate pyruvatemutase | Chorismate => Prephenate | cytosol | 5.4.99.5 | NZ_CP028918_1_1897238_1895940 | -
rxn01000_c0: prephenate hydro-lyase (decarboxylating; phenylpyruvate-forming) | H+ + Prephenate => H2O + CO2 + Phenylpyruvate | cytosol | 4.2.1.51 | - | -

Genes: NZ_CP028918_1_2445599_2446780, NZ_CP028918_1_351560_352732, NZ_CP028918_1_1897238_1895940